Pyrimidine degradation in Guyparkeria halophila sp2

Genome GCF_009734265.1 (Gammaproteobacteria); 3 of 7 orthologous groups present.

- SsuD, Pyrimidine monooxygenase RutA (COG2141; EC 1.14.99.46): GM160_RS04450 (WP_156573497.1, 335 aa)
  (1) uracil + FMNH2 + NADH + O2 = (Z)-3-ureidoacrylate + FMN + NAD(+) + H2O + H(+). (2) thymine + FMNH2 + NADH + O2 = (Z)-2-methylureidoacrylate + FMN + NAD(+) + H2O + H(+)
- RidA, Enamine deaminase RidA (COG0251; EC 3.5.99.10): GM160_RS00145 (WP_136867666.1, 129 aa), GM160_RS05455 (WP_156573778.1, 306 aa)
  (1) 2-iminobutanoate + H2O = 2-oxobutanoate + NH4(+). (2) 2-iminopropanoate + H2O = pyruvate + NH4(+)
- NfnB, Malonic semialdehyde reductase (COG0778; EC 1.1.1.298): GM160_RS04670 (WP_136866036.1, 200 aa), GM160_RS07860 (WP_169303632.1, 193 aa)
  3-hydroxypropanoate + NADP(+) = 3-oxopropanoate + NADPH + H(+)
Not found in this genome: PncA (COG1335), YdfG (COG4221), RutF (COG1853), UraA (COG2233)
